Organism: Manihot esculenta
Source: CassavaCyc enzyme list, placed on PMN pathways by enzyme name (computationally predicted pathway/genome database)

Steps:
1. acetyl-CoA + spermine => N1-acetylspermine + coenzyme A + H+ (EC 2.3.1.57)
   no enzyme is linked to this step in the database
2. N1-acetylspermine + dioxygen + H2O => spermidine + 3-acetamidopropanal + hydrogen peroxide (EC 1.5.3.13)
   enzyme: N1-acetylspermine oxidase, encoded by Manes.06G103900, Manes.14G066800
3. spermine + dioxygen + H2O => spermidine + 3-aminopropanal + hydrogen peroxide (EC 1.5.3.17, 1.5.3.16)
   enzyme: spermine oxidase, encoded by Manes.10G050300, Manes.10G139200, Manes.11G098200, Manes.03G033700, Manes.05G151700, Manes.16G102100, Manes.03G115600, Manes.01G124500, Manes.18G016800, Manes.06G103900, Manes.07G008300, Manes.14G066800, Manes.02G090500
4. acetyl-CoA + spermidine => N1-acetylspermidine + H+ + coenzyme A (EC 2.3.1.57)
   enzyme: diamine N-acetyltransferase, encoded by Manes.06G030000, Manes.03G176800, Manes.15G030201
   follows step 2
5. N1-acetylspermidine + dioxygen + H2O => putrescine + 3-acetamidopropanal + hydrogen peroxide (EC 1.5.3.13, 1.5.3.17)
   enzyme: N1-acetylspermidine oxidase, encoded by Manes.10G050300, Manes.10G139200, Manes.11G098200, Manes.03G033700, Manes.05G151700, Manes.16G102100, Manes.03G115600, Manes.01G124500, Manes.18G016800, Manes.07G008300, Manes.02G090500

Genes (16): Manes.06G103900, Manes.14G066800, Manes.10G050300, Manes.10G139200, Manes.11G098200, Manes.03G033700, Manes.05G151700, Manes.16G102100, Manes.03G115600, Manes.01G124500, Manes.18G016800, Manes.07G008300, Manes.02G090500, Manes.06G030000, Manes.03G176800, Manes.15G030201

This is the pathway spermine and spermidine degradation I

Identifier: PWY-6117
Synonyms: polyamine degradation I
Pathway class: Spermine and Spermidine Degradation
Expected taxonomic range: Opisthokonta; Apicomplexa
References: PMID 13678416, 16756494, 15221502, 17371265

Summary (from the reference record of this pathway):
General Background Polyamines such as spermine and spermidine are required for normal cellular function through their interaction with cellular macromolecules. They are critical regulators of cell growth, differentiation and death. Their metabolism is complex and many mechanisms regulate their levels to maintain polyamine homeostasis, including transcriptional, translational and post-translational regulation. Polyamine research has been of particular interest in the development of drugs to treat parasitic infections and cancer. Polyamines are found in all forms of life with the exception of the Methanobacteriales and Halobacteriales orders of archaea. In eukaryotic cells, the three polyamines spermine, spermidine and putrescine are biosynthesized from L-arginine (via L-ornithine) and L-methionine (see pathways spermine biosynthesis, spermidine biosynthesis I and putrescine biosynthesis III). Their degradation has been described as a retroconversion (or counter-conversion) of the biosynthetic process. Reviewed in [PMID 13678416] and [PMID 16756494]. Also see putrescine degradation III. About This Pathway In mammalian cells, the main mechanism for spermine and spermidine degradation involves the use of acetyl-CoA to convert them to N1-acetylated derivatives in the cytosol (a rate-limiting, or regulatory step) controlled by the inducible enzyme spermidine/spermine N1-acetyltransferase. This is followed by oxidation of the N1-acetylated derivatives in perosxisomes by a peroxisomal polyamine oxidase that has a preference for acetylated substrates. In addition, a cytosolic spermine oxidase degrades spermine to spermidine. The 3-aminopropanal formed in this reaction is an intermediate in β-alanine biosynthesis (see β-alanine biosynthesis I and β-alanine biosynthesis). The metabolic fate of 3-acetamidopropanal is unclear, although it may be metabolized within peroxisomes by aldehyde and alcohol dehydrogenases and may give rise to β-alanine via EC 3.5.1.21 (reviewed in [PMID 15221502]). Hydrogen peroxide may be degraded by peroxisomal catalase. In addition to their retroconversion to spermidine or putrescine, the N1-acetylated derivatives are also be exported from normal cells into the extracellular environment, as is putrescine. However, they are found in high concentration inside cancer cells, which links altered polyamine metabolism with carcinogenesis. This is an active field of research. The direct conversion of spermine to spermidine without acetylation, via spermine oxidase, is a more recent discovery and its significance to polyamine metabolism is under investigation. Reviewed in [PMID 13678416, 16756494] and [PMID 17371265].
